Nicotinate and nicotinamide metabolism in Pasteurella dagmatis
Subsystem of 754.3 (emmamglass/PATHGENN), a genome-scale metabolic model of Pasteurella dagmatis. It holds 18 reactions and 21 genes.
The model file names no subsystems; reactions are grouped by the subsystem or pathway that their identifiers have in BiGG, VMH, KEGG or MetaCyc, so a group may be only a fragment of its pathway.
Gene identifiers with a prefix, such as bana:BARAN1_0251, appear to be sequence matches in KEGG and can belong to other species.

reaction | equation | compartment | EC | gene rule | PMID
NAD diphosphatase | H2O + NAD → Nicotinamide ribonucleotide + AMP + 2 H+ | cytosol | 3.6.1.22, 3.6.1.9 | pdag:4362423_01603 or pdag:4362423_01498 | -
Nicotinamide ribonucleotide phosphohydrolase | H2O + Nicotinamide ribonucleotide ⇌ N-Ribosylnicotinamide + Phosphate | cytosol | 3.1.3.5 | pdag:4362423_01418 or bana:BARAN1_0251 or pdag:4362423_01681 or bhud:A6A11_03440 or pdag:4362423_02114 or pdag:4362423_01728 | -
N-Ribosylnicotinamide:orthophosphate ribosyltransferase | Phosphate + N-Ribosylnicotinamide ⇌ H+ + Nicotinamide + Ribose 1-phosphate | cytosol | 2.4.2.1 | pdag:4362423_01596 | -
Nicotinamide-D-Ribonucleotide:Diphosphate Phospho-Alpha-D-Ribosyltransferase | Nicotinamide + PRPP → PPi + Nicotinamide ribonucleotide | cytosol | 2.4.2.12 | pdag:4362423_01249 | -
Atp:Nicotinamide-Nucleotide Adenylyltransferase, Nucleus | ATP + Nicotinamide ribonucleotide ⇌ NAD + PPi | cytosol | 2.7.7.1, 2.7.7.18 | pdag:4362423_01893 or gdj:Gdia_1083 | -
ATP:N-ribosylnicotinamide 5'-phosphotransferase | ATP + N-Ribosylnicotinamide ⇌ ADP + H+ + Nicotinamide ribonucleotide | cytosol | 2.7.1.22 | pdag:4362423_01893 | -
Nicotinamidase | H2O + Nicotinamide ⇌ NH3 + Niacin | cytosol | 3.5.1.19, 3.5.1.4 | amo:Anamo_1011 | -
Nicotinate D-ribonucleoside:orthophosphate ribosyltransferase | Nicotinate D-ribonucleoside + Phosphate ⇌ Niacin + H+ + Ribose 1-phosphate | cytosol | 2.4.2.1 | pdag:4362423_01596 | -
Nicotinate Phosphoribosyltransferase | PPi + Nicotinate ribonucleotide ⇌ PRPP + Niacin | cytosol | 2.4.2.11 | aaxa:NCTC10138_01451 | -
N-ribosylnicotinamide ribohydrolase | H2O + N-Ribosylnicotinamide → H+ + Nicotinamide + beta-D-Ribofuranose | cytosol | 3.2.2.-, 3.2.2.1 | pdag:4362423_01923 | -
Nad(P)(+) Transhydrogenase (B-Specific) | NAD + NADPH ⇌ NADH + NADP | cytosol | 1.6.1.1, 1.6.1.2, 1.6.1.3 | pdag:4362423_00974 or pdag:4362423_00973 | -
L-Aspartate Oxidase | O2 + L-Aspartate → Iminoaspartate + H2O2 | cytosol | 1.4.3.16 | ppm:PPSC2_00295 | -
Quinolinate Synthase | Glycerone-phosphate + Iminoaspartate → Quinolinate + 2 H2O + Phosphate + H+ | cytosol | 2.5.1.72 | saga:M5M_19155 | -
Rxnbwi-19.X | ATP + NAD ⇌ NADP + ADP + H+ | cytosol | 2.7.1.23 | pdag:4362423_00203 | -
Deamino-NAD+ nucleotidohydrolase | Deamido-NAD + H2O ⇌ Nicotinate ribonucleotide + AMP + 2 H+ | cytosol | 3.6.1.22, 3.6.1.9 | pdag:4362423_01603 or pdag:4362423_01498 | -
Nicotinate D-ribonucleotide phosphohydrolase | H2O + Nicotinate ribonucleotide → Nicotinate D-ribonucleoside + Phosphate | cytosol | 3.1.3.5 | pdag:4362423_01418 or bana:BARAN1_0251 or pdag:4362423_01681 or bhud:A6A11_03440 or pdag:4362423_02114 or pdag:4362423_01728 | -
Atp:Nicotinamide-Nucleotide Adenylyltransferase, Nucleus | ATP + Nicotinate ribonucleotide → PPi + Deamido-NAD | cytosol | 2.7.7.1, 2.7.7.18 | pdag:4362423_01893 or gdj:Gdia_1083 | -
Nad(+) Synthase (Glutamine-Hydrolysing) | H2O + ATP + L-Glutamine + Deamido-NAD → NAD + PPi + AMP + L-Glutamate + 2 H+ | cytosol | 6.3.5.1 | lhk:LHK_01269 | -